Organism: Rubripirellula reticaptiva. Proteins placed by automatic annotation (unreviewed entries).

Sub-pathway: protein N(6)-(lipoyl)lysine from octanoyl-[acyl-carrier-protein]
Step 2 of 2: lipoyl synthase (EC 2.8.1.8). Genes: lipA (Poly59_05030, A0A5C6FBT6)
  [[Fe-S] cluster scaffold protein carrying a second [4Fe-4S](2+) cluster] + N(6)-octanoyl-L-lysyl-[protein] + 2 oxidized [2Fe-2S]-[ferredoxin] + 2 S-adenosyl-L-methionine + 4 H(+) = [[Fe-S] cluster scaffold protein] + N(6)-[(R)-dihydrolipoyl]-L-lysyl-[protein] + 4 Fe(3+) + 2 hydrogen sulfide + 2 5'-deoxyadenosine + 2 L-methionine + 2 reduced [2Fe-2S]-[ferredoxin] [RHEA:16585]

Pathway: protein lipoylation via endogenous pathway (protein modification) in Rubripirellula reticaptiva.
